Organism: Yersinia thracica. Proteins placed by automatic annotation (unreviewed entries).

Sub-pathway: D-ribose 5-phosphate from D-ribulose 5-phosphate (non-oxidative stage)
Step 1 of 1: ribose-5-phosphate isomerase (EC 5.3.1.6). Genes: rpiA (ERS008472_01836, A0A0T9PDU8)
  aldehydo-D-ribose 5-phosphate = D-ribulose 5-phosphate [RHEA:14657]

Sub-pathway: D-glyceraldehyde 3-phosphate and beta-D-fructose 6-phosphate from D-ribose 5-phosphate and D-xylulose 5-phosphate (non-oxidative stage)
Step 2 of 3: transaldolase (EC 2.2.1.2). Genes: talB (ERS008472_01719, A0A0T9NMD5)
  D-sedoheptulose 7-phosphate + D-glyceraldehyde 3-phosphate = D-erythrose 4-phosphate + beta-D-fructose 6-phosphate [RHEA:17053]

Sub-pathway: D-ribulose 5-phosphate from D-glucose 6-phosphate (oxidative stage)
Step 1 of 3: glucose-6-phosphate dehydrogenase (NADP(+)) (EC 1.1.1.49); glucose-6-phosphate dehydrogenase [NAD(P)(+)] (EC 1.1.1.363). Genes: zwf (ERS008472_01542, A0A0T9P627)
  D-glucose 6-phosphate + NADP(+) = 6-phospho-D-glucono-1,5-lactone + NADPH + H(+) [RHEA:15841]
Step 2 of 3: 6-phosphogluconolactonase (EC 3.1.1.31). Genes: pgl (ERS008472_00784, A0A0T9NKS3)
  6-phospho-D-glucono-1,5-lactone + H2O = 6-phospho-D-gluconate + H(+) [RHEA:12556]
Step 3 of 3: phosphogluconate dehydrogenase (NADP(+)-dependent, decarboxylating) (EC 1.1.1.44). Genes: gnd (ERS008472_02230, A0A0T9PP12)
  6-phospho-D-gluconate + NADP(+) = D-ribulose 5-phosphate + CO2 + NADPH [RHEA:10116]

Pathway: pentose phosphate pathway (carbohydrate degradation) in Yersinia thracica.
